Protein modification > hydroxylation
Zea mays, MapMan bin assignment (PLAZA 5.0)

Identifier: 18.9
Parent bin: Protein modification
Child terms with annotated genes: Protein modification > hydroxylation > prolyl hydroxylase (10)

Protein modification > hydroxylation > prolyl hydroxylase (10):
- LOC100193348 (prolyl 4-hydroxylase 1)
- LOC100193935 (uncharacterized LOC100193935)
- LOC100272381 (uncharacterized LOC100272381)
- LOC100273794 (uncharacterized LOC100273794)
- LOC100274058 (putative prolyl 4-hydroxylase 12)
- LOC100282945 (uncharacterized LOC100282945)
- LOC100283657 (uncharacterized LOC100283657)
- LOC100284871 (uncharacterized LOC100284871)
- LOC100303994 (prolyl 4-hydroxylase alpha-2 subunit)
- LOC100383727 (prolyl 4-hydroxylase 2)
